Protein homeostasis > ubiquitin-proteasome system > 26S proteasome > 19S regulatory particle > non-ATPase components > regulatory component RPN6
Gossypium hirsutum, MapMan bin assignment (PLAZA 5.0)

Identifier: 19.2.5.2.2.5
Parent bin: Protein homeostasis > ubiquitin-proteasome system > 26S proteasome > 19S regulatory particle > non-ATPase components

Genes assigned to this bin (5):
Gohir.D04G190800 Gohir.D12G166300 Gohir.A12G163300 Gohir.D13G078000 Gohir.A13G085000
